MapMan bin: Protein modification > glycosylation > N-linked glycosylation > dolichol-phosphate-linked oligosaccharide precursor assembly > ALG13-ALG14 UDP-N-acetylglucosamine transferase heterodimer
Species: Schrenkiella parvula
Database: MapMan bin assignment (PLAZA 5.0)
Identifier: 18.1.1.4.2
Parent bin: Protein modification > glycosylation > N-linked glycosylation > dolichol-phosphate-linked oligosaccharide precursor assembly
Child terms with annotated genes: Protein modification > glycosylation > N-linked glycosylation > dolichol-phosphate-linked oligosaccharide precursor assembly > ALG13-ALG14 UDP-N-acetylglucosamine transferase heterodimer > catalytic component ALG13 (1); Protein modification > glycosylation > N-linked glycosylation > dolichol-phosphate-linked oligosaccharide precursor assembly > ALG13-ALG14 UDP-N-acetylglucosamine transferase heterodimer > membrane-anchor component ALG14 (1)

Protein modification > glycosylation > N-linked glycosylation > dolichol-phosphate-linked oligosaccharide precursor assembly > ALG13-ALG14 UDP-N-acetylglucosamine transferase heterodimer > catalytic component ALG13 (1):
Sp7g15350

Protein modification > glycosylation > N-linked glycosylation > dolichol-phosphate-linked oligosaccharide precursor assembly > ALG13-ALG14 UDP-N-acetylglucosamine transferase heterodimer > membrane-anchor component ALG14 (1):
Sp7g15880
